# Mismatch repair - Moraxella canis
KEGG pathway mcah03430
Organism: Moraxella canis (Prokaryotes > Bacteria > other Gammaproteobacteria > Moraxella)
Derived from the reference map by orthology, which does not show that the pathway is active here.
Only part of this genome's gene assignments is listed here.
Class: Genetic Information Processing > Replication and repair

[Genes]
ligA (U0021_03995): DNA ligase (NAD+) [K01972; EC 6.5.1.2]
dnaE (U0021_01340): DNA polymerase III subunit alpha [K02337; EC 2.7.7.7]
dnaN (U0021_04930): DNA polymerase III subunit beta [K02338; EC 2.7.7.7]
holA (U0021_01925): DNA polymerase III subunit delta [K02340; EC 2.7.7.7]
U0021_09515: DNA polymerase III subunit delta' [K02341; EC 2.7.7.7]
dnaX (U0021_00525): DNA polymerase III subunit gamma/tau [K02343; EC 2.7.7.7]
ssb (U0021_05735): single-strand DNA-binding protein [K03111]
xseA (U0021_00250): exodeoxyribonuclease VII large subunit [K03601; EC 3.1.11.6]
recJ (U0021_06810): single-stranded-DNA-specific exonuclease [K07462; EC 3.1.-.-]
